2339233.3 (emmamglass/ProbioticsAndWomensHealth): Valine, leucine and isoleucine degradation
Organism: Enterobacter chuandaensis
16 reactions and 12 genes.
The model file names no subsystems; reactions are grouped by the subsystem or pathway that their identifiers have in BiGG, VMH, KEGG or MetaCyc, so a group may be only a fragment of its pathway.
The model names genes by KEGG entries, such as eau:DI57_19225. These are probably homologs, not this organism's own genes.

- L-Valine + 2-Oxoglutarate ⇌ 3-Methyl-2-oxobutanoate + L-Glutamate in the cytosol. Valine Transaminase (EC 2.6.1.42, 2.6.1.6), encoded by eau:DI57_19225.
- L-Isoleucine + 2-Oxoglutarate ⇌ 3MOP + L-Glutamate in the cytosol. Isoleucine Transaminase (EC 2.6.1.42), encoded by eau:DI57_19225.
- L-Leucine + 2-Oxoglutarate ⇌ 4MOP + L-Glutamate in the cytosol. BRANCHED-CHAINAMINOTRANSFERLEU-RXN (EC 2.6.1.42, 2.6.1.6, 2.6.1.67), encoded by eau:DI57_19225.
- TPP + H+ + 4MOP ⇌ 3-Methyl-1-hydroxybutyl-TPP + CO2 in the cytosol. 3-methyl-2-oxobutanoate dehydrogenase, 4-Methyl-2-oxopentanoate transforming (EC 1.2.4.4), encoded by sta:STHERM_c19760.
- TPP + H+ + 3MOP ⇌ 2-Methyl-1-hydroxybutyl-TPP + CO2 in the cytosol. 3-methyl-2-oxobutanoate dehydrogenase, 3-Methyl-2-oxopentanoate transforming (EC 1.2.4.4), encoded by sta:STHERM_c19760.
- TPP + H+ + 3-Methyl-2-oxobutanoate ⇌ CO2 + 2-Methyl-1-hydroxypropyl-TPP in the cytosol. 3-methyl-2-oxobutanoate dehydrogenase (EC 1.2.4.4), encoded by sta:STHERM_c19760.
- 2-Methyl-1-hydroxypropyl-TPP + Lipoamide ⇌ TPP + S-(2-Methylpropionyl)-dihydrolipoamide in the cytosol. 3-methyl-2-oxobutanoate dehydrogenase, 2-Methyl-1-hydroxypropyl-ThPP transforming (EC 1.2.4.4), encoded by sta:STHERM_c19760.
- Methacrylyl-CoA + H2O ⇌ (S)-3-Hydroxyisobutyryl-CoA in the cytosol. (S)-3-Hydroxyisobutyryl-CoA hydro-lyase (EC 4.2.1.17), encoded by ebg:FAI37_18920 or ebg:FAI37_07840 or ebg:FAI37_13370 or dex:HWD60_13890 or sei:SPC_4090.
- 2-methyl-3-hydroxy-butyryl-CoA ⇌ Tiglyl-CoA + H2O in the cytosol. Unsaturated Acyl-Coa Hydratase (EC 4.2.1.17), encoded by ebg:FAI37_18920 or ebg:FAI37_07840 or ebg:FAI37_13370 or dex:HWD60_13890 or sei:SPC_4090.
- NAD + 2-methyl-3-hydroxy-butyryl-CoA ⇌ NADH + H+ + 2-Methylacetoacetyl-CoA in the cytosol. (2S,3S)-3-hydroxy-2-methylbutanoyl-CoA:NAD+ oxidoreductase (EC 1.1.1.178, 1.1.1.35), encoded by ebg:FAI37_07840 or ebg:FAI37_13370 or sei:SPC_4090.
- 2-Methylacetoacetyl-CoA + CoA ⇌ Acetyl-CoA + Propionyl-CoA in the cytosol. Acetyl-Coa C-Acyltransferase (EC 2.3.1.16, 2.3.1.9), encoded by ecln:ECNIH4_21675 or ebg:FAI37_13365.
- NAD + CoA + (2S)-2-methyl-3-oxopropanoate ⇌ NADH + CO2 + Propionyl-CoA in the cytosol. Methylmalonate-Semialdehyde Dehydrogenase (Acylating) (EC 1.2.1.27), encoded by eau:DI57_02845.
- (2R)-3-hydroxy-2-methylpropanoate + NAD ⇌ (2S)-2-methyl-3-oxopropanoate + NADH + H+ in the cytosol. 3-Hydroxy-2-methylpropanoate:NAD+ oxidoreductase (EC 1.1.1.31, 1.1.1.35), encoded by ebg:FAI37_07840 or ebg:FAI37_13370 or sei:SPC_4090.
- H2O + NAD + 3-Oxo-2-methylpropanoate ⇌ NADH + 2 H+ + Methylmalonate in the cytosol. (S)-Methylmalonate semialdehyde:NAD+ oxidoreductase (EC 1.2.1.3), encoded by ebg:FAI37_03795.
- Isovaleryl-CoA + FAD ⇌ FADH2 + Dimethylacryloyl-CoA in the cytosol. Isovaleryl-Coa Dehydrogenase (EC 1.3.8.4, 1.3.99.10, 1.3.99.3), encoded by rop:ROP_26640.
- H2O + Dimethylacryloyl-CoA ⇌ 3-Hydroxyisovaleryl-CoA in the cytosol. Enoyl-Coa Hydratase, 3-Hydroxyisovaleryl-Coa Forming (EC 4.2.1.17), encoded by ebg:FAI37_18920 or ebg:FAI37_07840 or ebg:FAI37_13370 or dex:HWD60_13890 or sei:SPC_4090.

Genes: eau:DI57_19225, ecln:ECNIH4_21675, ebg:FAI37_13365, ebg:FAI37_18920, ebg:FAI37_07840, ebg:FAI37_13370, dex:HWD60_13890, sei:SPC_4090, sta:STHERM_c19760, eau:DI57_02845, ebg:FAI37_03795, rop:ROP_26640